DTDP-L-rhamnose biosynthesis in Oceanospirillum sediminis

Class: Carbohydrate biosynthesis. Proteins placed by automatic annotation (unreviewed entries).

Member: dTDP-4-dehydrorhamnose 3,5-epimerase (EC 5.1.3.13). Genes: rfbC (H4O21_16545, A0A839IRV9)
  dTDP-4-dehydro-6-deoxy-alpha-D-glucose = dTDP-4-dehydro-beta-L-rhamnose [RHEA:16969]
Member: dTDP-4-dehydrorhamnose reductase (EC 1.1.1.133). Genes: H4O21_11565 (A0A839IS33), rfbD (H4O21_16540, A0A839IU65)
  dTDP-beta-L-rhamnose + NADP(+) = dTDP-4-dehydro-beta-L-rhamnose + NADPH + H(+) [RHEA:21796]
